Organism: Meiothermus ruber DSM 1279. Proteins placed by automatic annotation (unreviewed entries).

Sub-pathway: L-seryl-tRNA(Sec) from L-serine and tRNA(Sec)
Step 1 of 1: serine--tRNA ligase (EC 6.1.1.11). Genes: serS (Mrub_1706, D3PSN4)
  tRNA(Sec) + L-serine + ATP = L-seryl-tRNA(Sec) + AMP + diphosphate + H(+) [RHEA:42580]
  tRNA(Ser) + L-serine + ATP = L-seryl-tRNA(Ser) + AMP + diphosphate + H(+) [RHEA:12292]

Pathway: selenocysteinyl-tRNA(Sec) biosynthesis (aminoacyl-trna biosynthesis) in Meiothermus ruber DSM 1279.
